Organism: Penicillium solitum. Proteins placed by automatic annotation (unreviewed entries).

Sub-pathway: L-glutamate from 2-oxoglutarate and L-glutamine (NAD(+) route)
Step 1 of 1: glutamate synthase (NADH) (EC 1.4.1.14). Genes: PENSOL_c008G01889 (A0A1V6RBW4)
  2 L-glutamate + NAD(+) = L-glutamine + 2-oxoglutarate + NADH + H(+) [RHEA:13753]

Pathway: L-glutamate biosynthesis via GLT pathway (amino-acid biosynthesis) in Penicillium solitum.
